A KEGG organism pathway
Organism: Pseudomonas avellanae (Prokaryotes > Bacteria > other Gammaproteobacteria > Pseudomonas)
The steps and any description are KEGG's general ones. This genome's genes are matched to them by orthology.

[Reaction sequence 1 (genes listed for only part of it)]
(1) Tetrahydrofolate <=> 5,10-Methylenetetrahydrofolate. 5,10-Methylenetetrahydrofolate + Glycine + H2O <=> Tetrahydrofolate + L-Serine (R00945, EC 2.1.2.1). Catalysed by glycine hydroxymethyltransferase: glyA (BKM03_02615), glyA (BKM03_24915).
(2) 5,10-Methylenetetrahydrofolate <=> 5,10-Methenyltetrahydrofolate. 5,10-Methylenetetrahydrofolate + NADP+ <=> 5,10-Methenyltetrahydrofolate + NADPH (R01220, EC 1.5.1.5). Catalysed by methylenetetrahydrofolate dehydrogenase (NADP+) / methenyltetrahydrofolate cyclohydrolase: BKM03_10400, BKM03_17160.
(3) 5,10-Methenyltetrahydrofolate <=> 10-Formyltetrahydrofolate. 5,10-Methenyltetrahydrofolate + H2O <=> 10-Formyltetrahydrofolate + H+ (R01655, EC 3.5.4.9). Catalysed by methylenetetrahydrofolate dehydrogenase (NADP+) / methenyltetrahydrofolate cyclohydrolase: BKM03_10400, BKM03_17160.
(4) 10-Formyltetrahydrofolate <=> Tetrahydrofolate. Reaction R00943. No gene is listed for this step.

[Further reactions]
5-Methyltetrahydrofolate <=> Tetrahydrofolate. 5-Methyltetrahydrofolate + L-Homocysteine <=> Tetrahydrofolate + L-Methionine (R00946, EC 2.1.1.13). Catalysed by 5-methyltetrahydrofolate--homocysteine methyltransferase: BKM03_15575.
Tetrahydrofolate <=> 5,10-Methylenetetrahydrofolate. [Protein]-S8-aminomethyldihydrolipoyllysine + Tetrahydrofolate <=> Dihydrolipoylprotein + 5,10-Methylenetetrahydrofolate + Ammonia (R04125, EC 2.1.2.10). Catalysed by glycine cleavage system T protein (aminomethyltransferase): gcvT (BKM03_01825), gcvT (BKM03_07175).
5,10-Methylenetetrahydrofolate <=> Dihydrofolate. dUMP + 5,10-Methylenetetrahydrofolate <=> Dihydrofolate + dTMP (R02101, EC 2.1.1.45). Catalysed by thymidylate synthase: BKM03_27790.
Dihydrofolate <=> Tetrahydrofolate. Tetrahydrofolate + NAD+ <=> Dihydrofolate + NADH + H+ (R00936, EC 1.5.1.3). Catalysed by dihydrofolate reductase: BKM03_02495; dihydromonapterin reductase / dihydrofolate reductase: BKM03_06760.
Dihydrofolate <=> Tetrahydrofolate. Tetrahydrofolate + NADP+ <=> Dihydrofolate + NADPH + H+ (R00939, EC 1.5.1.3). Catalysed by dihydrofolate reductase: BKM03_02495; dihydromonapterin reductase / dihydrofolate reductase: BKM03_06760.
5,10-Methylenetetrahydrofolate => 5-Methyltetrahydrofolate. 5-Methyltetrahydrofolate + NAD+ <=> 5,10-Methylenetetrahydrofolate + NADH + H+ (R07168, EC 1.5.1.54). Catalysed by methylenetetrahydrofolate reductase (NADH): metF (BKM03_26675).
5,10-Methenyltetrahydrofolate => Folinic acid. Folinic acid <=> 5,10-Methenyltetrahydrofolate + H2O (R02300, EC 2.1.2.10). Catalysed by glycine cleavage system T protein (aminomethyltransferase): gcvT.
Folinic acid => 5,10-Methenyltetrahydrofolate. ATP + Folinic acid + H+ <=> ADP + Orthophosphate + 5,10-Methenyltetrahydrofolate (R02301, EC 6.3.3.2). Catalysed by 5-formyltetrahydrofolate cyclo-ligase: BKM03_27505.
5,10-Methenyltetrahydrofolate => Tetrahydrofolate. 5'-Phosphoribosylglycinamide + 5,10-Methenyltetrahydrofolate + H2O <=> 5'-Phosphoribosyl-N-formylglycinamide + Tetrahydrofolate (R04326, EC 2.1.2.2). Catalysed by phosphoribosylglycinamide formyltransferase 1: BKM03_21270.
10-Formyltetrahydrofolate => Tetrahydrofolate. 10-Formyltetrahydrofolate + H2O <=> Formate + Tetrahydrofolate (R00944, EC 3.5.1.10). Catalysed by formyltetrahydrofolate deformylase: purU (BKM03_02590), purU (BKM03_23370), purU (BKM03_17155).
10-Formyltetrahydrofolate => Tetrahydrofolate. L-Methionyl-tRNA + 10-Formyltetrahydrofolate <=> Tetrahydrofolate + N-Formylmethionyl-tRNA (R03940, EC 2.1.2.9). Catalysed by methionyl-tRNA formyltransferase: BKM03_00145.
10-Formyltetrahydrofolate <=> Tetrahydrofolate. 10-Formyltetrahydrofolate + 5'-Phosphoribosylglycinamide <=> Tetrahydrofolate + 5'-Phosphoribosyl-N-formylglycinamide (R04325, EC 2.1.2.2). Catalysed by phosphoribosylglycinamide formyltransferase 1: BKM03_21270.
10-Formyltetrahydrofolate <=> Tetrahydrofolate. 10-Formyltetrahydrofolate + 1-(5'-Phosphoribosyl)-5-amino-4-imidazolecarboxamide <=> Tetrahydrofolate + 1-(5'-Phosphoribosyl)-5-formamido-4-imidazolecarboxamide (R04560, EC 2.1.2.3). Catalysed by phosphoribosylaminoimidazolecarboxamide formyltransferase / IMP cyclohydrolase: purH (BKM03_25570).
Folate => Tetrahydrofolate. Tetrahydrofolate + 2 NAD+ <=> Folate + 2 NADH + 2 H+ (R00937, EC 1.5.1.3). Catalysed by dihydrofolate reductase: BKM03_02495.
Folate => Tetrahydrofolate. Tetrahydrofolate + 2 NADP+ <=> Folate + 2 NADPH + 2 H+ (R00940, EC 1.5.1.3). Catalysed by dihydrofolate reductase: BKM03_02495.
Folate <=> Dihydrofolate. Dihydrofolate + NAD+ <=> Folate + NADH + H+ (R02235, EC 1.5.1.3). Catalysed by dihydrofolate reductase: BKM03_02495.
Folate <=> Dihydrofolate. Dihydrofolate + NADP+ <=> Folate + NADPH + H+ (R02236, EC 1.5.1.3). Catalysed by dihydrofolate reductase: BKM03_02495.

The pathway described above: One carbon pool by folate - Pseudomonas avellanae
KEGG pathway pavl00670
Class: Metabolism > Metabolism of cofactors and vitamins

[Modules complete in this genome]
Tetrahydrofolate biosynthesis, GTP => THF (M00126)
Betaine biosynthesis, choline => betaine (M00555)
Glycine cleavage system (M00621)
